# Folate biosynthesis - Streptomyces rapamycinicus
KEGG pathway src00790
Organism: Streptomyces rapamycinicus (Prokaryotes > Bacteria > Actinomycetota > Streptomyces)
The steps and any description are KEGG's general ones. This genome's genes are matched to them by orthology.
Class: Metabolism > Metabolism of cofactors and vitamins

## Tetrahydrofolate biosynthesis, GTP => THF (module M00126, partly present)
(1) GTP => Formamidopyrimidine nucleoside triphosphate. GTP + H2O <=> Formamidopyrimidine nucleoside triphosphate (R00428, EC 3.5.4.16). Catalysed by GTP cyclohydrolase IA: M271_02510, M271_27120, M271_40565.
(2) Formamidopyrimidine nucleoside triphosphate => 2,5-Diaminopyrimidine nucleoside triphosphate. Formamidopyrimidine nucleoside triphosphate + H2O <=> 2,5-Diaminopyrimidine nucleoside triphosphate + Formate (R05046, EC 3.5.4.16). Catalysed by GTP cyclohydrolase IA: M271_02510, M271_27120, M271_40565.
(3) 2,5-Diaminopyrimidine nucleoside triphosphate <=> 2,5-Diamino-6-(5'-triphosphoryl-3',4'-trihydroxy-2'-oxopentyl)-amino-4-oxopyrimidine (R05048, EC 3.5.4.16). Catalysed by GTP cyclohydrolase IA: M271_02510, M271_27120, M271_40565.
(4) 2,5-Diamino-6-(5'-triphosphoryl-3',4'-trihydroxy-2'-oxopentyl)-amino-4-oxopyrimidine => 7,8-Dihydroneopterin 3'-triphosphate. 7,8-Dihydroneopterin 3'-triphosphate + H2O <=> 2,5-Diamino-6-(5'-triphosphoryl-3',4'-trihydroxy-2'-oxopentyl)-amino-4-oxopyrimidine (R04639, EC 3.5.4.16). Catalysed by GTP cyclohydrolase IA: M271_02510, M271_27120, M271_40565.
(5) 7,8-Dihydroneopterin 3'-triphosphate => Dihydroneopterin phosphate. Reaction R04638. No gene is listed for this step.
(6) Dihydroneopterin phosphate => 7,8-Dihydroneopterin. Reaction R04621. No gene is listed for this step.
- Alternative to steps 5-6: 7,8-Dihydroneopterin 3'-triphosphate => 7,8-Dihydroneopterin. 7,8-Dihydroneopterin 3'-triphosphate + 3 H2O <=> 7,8-Dihydroneopterin + 3 Orthophosphate (R04620, EC 3.1.3.1). Catalysed by alkaline phosphatase D: M271_07935, M271_34910, M271_36015.
(7) 7,8-Dihydroneopterin => 6-(Hydroxymethyl)-7,8-dihydropterin. 7,8-Dihydroneopterin <=> Glycolaldehyde + 6-(Hydroxymethyl)-7,8-dihydropterin (R03504, EC 4.1.2.25). Catalysed by 7,8-dihydroneopterin aldolase/epimerase/oxygenase: M271_27135.
(8) 6-(Hydroxymethyl)-7,8-dihydropterin => 6-Hydroxymethyl-7,8-dihydropterin diphosphate. ATP + 6-(Hydroxymethyl)-7,8-dihydropterin <=> AMP + 6-Hydroxymethyl-7,8-dihydropterin diphosphate (R03503, EC 2.7.6.3). Catalysed by 2-amino-4-hydroxy-6-hydroxymethyldihydropteridine diphosphokinase: M271_27130.
(9) From the product of step 7: 6-(Hydroxymethyl)-7,8-dihydropterin => Dihydropteroate. 6-(Hydroxymethyl)-7,8-dihydropterin + 4-Aminobenzoate <=> Dihydropteroate + H2O (R03066, EC 2.5.1.15). Catalysed by dihydropteroate synthase: M271_27145.
(10) From the product of step 8: 6-Hydroxymethyl-7,8-dihydropterin diphosphate => Dihydropteroate. 6-Hydroxymethyl-7,8-dihydropterin diphosphate + 4-Aminobenzoate <=> Diphosphate + Dihydropteroate (R03067, EC 2.5.1.15). Catalysed by dihydropteroate synthase: M271_27145.
(11) Dihydropteroate => Dihydrofolate. ATP + Dihydropteroate + L-Glutamate <=> ADP + Orthophosphate + Dihydrofolate (R02237, EC 6.3.2.12, 6.3.2.17). Catalysed by dihydrofolate synthase / folylpolyglutamate synthase: M271_32185.
(12) Dihydrofolate <=> Tetrahydrofolate. Reaction R00936 or R00939. No gene is listed for this step.

## PreQ1 biosynthesis, GTP => 7-Aminomethyl-7-deazaguanine (module M00988, partly present)
(1) GTP => Formamidopyrimidine nucleoside triphosphate. Reaction R00428 (M271_02510, M271_27120, M271_40565), as in step 1 of module M00126.
(2) Formamidopyrimidine nucleoside triphosphate => 2,5-Diaminopyrimidine nucleoside triphosphate. Reaction R05046 (M271_02510, M271_27120, M271_40565), as in step 2 of module M00126.
(3) 2,5-Diaminopyrimidine nucleoside triphosphate => 2,5-Diamino-6-(5'-triphosphoryl-3',4'-trihydroxy-2'-oxopentyl)-amino-4-oxopyrimidine. Reaction R05048 (M271_02510, M271_27120, M271_40565), as in step 3 of module M00126.
(4) 2,5-Diamino-6-(5'-triphosphoryl-3',4'-trihydroxy-2'-oxopentyl)-amino-4-oxopyrimidine => 7,8-Dihydroneopterin 3'-triphosphate. Reaction R04639 (M271_02510, M271_27120, M271_40565), as in step 4 of module M00126.
(5) 7,8-Dihydroneopterin 3'-triphosphate => 6-Carboxy-5,6,7,8-tetrahydropterin. 7,8-Dihydroneopterin 3'-triphosphate + H2O <=> 6-Carboxy-5,6,7,8-tetrahydropterin + Acetaldehyde + Triphosphate (R09959, EC 4.1.2.50). Catalysed by 6-pyruvoyltetrahydropterin/6-carboxytetrahydropterin synthase: M271_40560.
(6) 6-Carboxy-5,6,7,8-tetrahydropterin => 7-Carboxy-7-carbaguanine. 6-Carboxy-5,6,7,8-tetrahydropterin <=> 7-Carboxy-7-carbaguanine + Ammonia (R10002, EC 4.3.99.3). Catalysed by 7-carboxy-7-deazaguanine synthase: M271_40555.
(7) 7-Carboxy-7-carbaguanine => 7-Cyano-7-carbaguanine. 2 ATP + Ammonia + 7-Carboxy-7-carbaguanine <=> 2 AMP + 2 Diphosphate + 7-Cyano-7-carbaguanine (R09978, EC 6.3.4.20). Catalysed by 7-cyano-7-deazaguanine synthase: M271_40575.
(8) 7-Cyano-7-carbaguanine => 7-Aminomethyl-7-carbaguanine. Reaction R07605. No gene is listed for this step.

## Molybdenum cofactor biosynthesis, GTP => molybdenum cofactor (module M00880, partly present)
(1) GTP => (8S)-3',8-Cyclo-7,8-dihydroguanosine 5'-triphosphate. GTP + S-Adenosyl-L-methionine + Reduced acceptor <=> (8S)-3',8-Cyclo-7,8-dihydroguanosine 5'-triphosphate + 5'-Deoxyadenosine + L-Methionine + Acceptor (R09394, EC 4.1.99.22). Catalysed by GTP 3',8-cyclase: M271_37145.
(2) (8S)-3',8-Cyclo-7,8-dihydroguanosine 5'-triphosphate => Precursor Z. (8S)-3',8-Cyclo-7,8-dihydroguanosine 5'-triphosphate + H2O <=> Precursor Z + Diphosphate (R11372, EC 4.6.1.17). Catalysed by cyclic pyranopterin monophosphate synthase: M271_19925.
(3) Precursor Z => Molybdopterin. Precursor Z + 2 Thiocarboxy-[sulfur-carrier protein] <=> Molybdopterin + 2 Sulfur-carrier protein (R09395, EC 2.8.1.12). Catalysed by molybdopterin synthase catalytic subunit: M271_17920.
(4) Molybdopterin => Adenylated molybdopterin. Reaction R09726. No gene is listed for this step.
(5) Adenylated molybdopterin => Molybdoenzyme molybdenum cofactor. Adenylated molybdopterin + Molybdate <=> Molybdoenzyme molybdenum cofactor + AMP + H2O (R09735, EC 2.10.1.1). Catalysed by molybdopterin molybdotransferase: M271_19930, M271_24870.

## Further reactions
- GTP => 2,5-Diamino-6-(5-phospho-D-ribosylamino)pyrimidin-4(3H)-one. GTP + 4 H2O <=> Formate + 2,5-Diamino-6-(5-phospho-D-ribosylamino)pyrimidin-4(3H)-one + 2 Orthophosphate (R00425, EC 3.5.4.25). Catalysed by GTP cyclohydrolase II: M271_38235; 3,4-dihydroxy 2-butanone 4-phosphate synthase / GTP cyclohydrolase II: M271_10010.
- 7,8-Dihydroneopterin 3'-triphosphate => 6-Pyruvoyltetrahydropterin. 7,8-Dihydroneopterin 3'-triphosphate <=> 6-Pyruvoyltetrahydropterin + Triphosphate (R04286, EC 4.2.3.12). Catalysed by 6-pyruvoyltetrahydropterin/6-carboxytetrahydropterin synthase: M271_40560.
- 7,8-Dihydroneopterin => 7,8-Dihydroxanthopterin. 7,8-Dihydroneopterin + Oxygen <=> 7,8-Dihydroxanthopterin + Formate + Glycolaldehyde (R11037, EC 1.13.11.81). Catalysed by 7,8-dihydroneopterin aldolase/epimerase/oxygenase: M271_27135.
- 7,8-Dihydroneopterin <=> 7,8-Dihydromonapterin (R11073, EC 5.1.99.8). Catalysed by 7,8-dihydroneopterin aldolase/epimerase/oxygenase: M271_27135.
- 4-(beta-D-Ribofuranosyl)aniline 5'-phosphate + 6-Hydroxymethyl-7,8-dihydropterin diphosphate => N-[(7,8-Dihydropterin-6-yl)methyl]-4-(beta-D-ribofuranosyl)aniline 5'-phosphate. 6-Hydroxymethyl-7,8-dihydropterin diphosphate + 4-(beta-D-Ribofuranosyl)aniline 5'-phosphate <=> N-[(7,8-Dihydropterin-6-yl)methyl]-4-(beta-D-ribofuranosyl)aniline 5'-phosphate + Diphosphate (R10339, EC 2.5.1.105). Catalysed by 7,8-dihydropterin-6-yl-methyl-4-(beta-D-ribofuranosyl)aminobenzene 5'-phosphate synthase: M271_24255.
- Tetrahydrofolate <=> THF-L-glutamate. ATP + Tetrahydrofolate + L-Glutamate <=> ADP + Orthophosphate + THF-L-glutamate (R00942, EC 6.3.2.17). Catalysed by dihydrofolate synthase / folylpolyglutamate synthase: M271_32185.
- 4a-Hydroxytetrahydrobiopterin => Dihydrobiopterin. 4a-Hydroxytetrahydrobiopterin <=> Dihydrobiopterin + H2O (R04734, EC 4.2.1.96). Catalysed by 4a-hydroxytetrahydrobiopterin dehydratase: M271_12795.
- Chorismate => 4-Amino-4-deoxychorismate. Chorismate + L-Glutamine <=> 4-Amino-4-deoxychorismate + L-Glutamate (R01716, EC 2.6.1.85). Catalysed by para-aminobenzoate synthetase component II: M271_25030; para-aminobenzoate synthetase component I: M271_10545; para-aminobenzoate synthetase: M271_05890, M271_38045.
- THF-polyglutamate <=> THF-polyglutamate. ATP + THF-polyglutamate(n) + L-Glutamate <=> ADP + Orthophosphate + THF-polyglutamate(n+1) (R04241, EC 6.3.2.17). Catalysed by dihydrofolate synthase / folylpolyglutamate synthase: M271_32185.
